2932264.3 (emmamglass/ProbioticsAndWomensHealth): Vitamin B6 metabolism
Organism: Bowdeniella massiliensis
12 reactions and 7 genes.
The model file names no subsystems; reactions are grouped by the subsystem or pathway that their identifiers have in BiGG, VMH, KEGG or MetaCyc, so a group may be only a fragment of its pathway.
Identifiers like rru:Rru_A1059 are KEGG genes, often of other species, which seem to stand in for this genome's matching genes.

reaction | equation | compartment | EC | gene rule | PMID
rxn38275_c: PYRIDOXINE-4-DEHYDROGENASE-RXN | Pyridoxol + NADP <=> Pyridoxal + NADPH + H+ | cytosol | 1.1.1.65 | rru:Rru_A1059 | -
rxn38691_c: Rxnbwi-11.D | ATP + Pyridoxal <=> Pyridoxal phosphate + ADP + H+ | cytosol | 2.7.1.35 | rcr:NCTC10994_01046 or rsk:RSKD131_0231 | -
rxn38692_c: 2.7.1.35 (Plastidal) | ATP + Pyridoxol <=> Pyridoxine phosphate + ADP + H+ | cytosol | 2.7.1.-, 2.7.1.35 | rcr:NCTC10994_01046 or rsk:RSKD131_0231 | -
rxn38693_c: 1.4.3.5 (Plastidal) | O2 + Pyridoxine phosphate => Pyridoxal phosphate + H2O2 | cytosol | 1.4.3.5 | arn:CGK93_19985 | -
rxn38694_c: 2.7.1.35 (Plastidal) | PM + ATP <=> Pyridoxamine phosphate + ADP + H+ | cytosol | 2.7.1.35 | rcr:NCTC10994_01046 or rsk:RSKD131_0231 | -
rxn31960_c: 1.4.3.5 (Plastidal) | H2O + O2 + Pyridoxamine phosphate => NH3 + Pyridoxal phosphate + H2O2 | cytosol | 1.4.3.5 | arn:CGK93_19985 | -
rxn03445_c: O-Phospho-4-hydroxy-L-threonine:2-oxoglutarate aminotransferase | 4-(Phosphonooxy)-threonine + 2-Oxoglutarate <=> 2-Oxo-3-hydroxy-4-phosphobutanoate + L-Glutamate | cytosol | 2.6.1.52 | gez:FE251_01755 | -
rxn03951_c: NAD-dependent threonine 4-phosphate dehydrogenase | NAD + 4-(Phosphonooxy)-threonine <=> 2-Amino-3-oxo-4-phosphonooxybutyrate + NADH + H+ | cytosol | 1.1.1.262 | rhj:HZY79_12550 | -
rxn05116_c: rxn05116 | H+ + 2-Amino-3-oxo-4-phosphonooxybutyrate => 3-Amino-2-oxopropyl phosphate + CO2 | cytosol | - | rhj:HZY79_12550 | -
rxn03446_c: O-Phospho-4-hydroxy-L-threonine phospho-lyase (adding water) | H2O + 4-(Phosphonooxy)-threonine => 4-Hydroxy-L-threonine + Phosphate | cytosol | 4.2.3.1 | flh:EJ997_07020 | -
rxn01252_c: Pyridoxine:oxygen oxidoreductase (deaminating) | O2 + Pyridoxol => H2O2 + Pyridoxal | cytosol | 1.1.3.12, 1.4.3.5 | arn:CGK93_19985 | -
rxn01251_c: Pyridoxamine:oxygen oxidoreductase (deaminating) | PM + H2O + O2 => NH3 + H2O2 + Pyridoxal | cytosol | 1.4.3.5 | arn:CGK93_19985 | -